UMP biosynthesis via salvage pathway in Pelagovum pacificum

Class: Pyrimidine metabolism. Proteins placed by automatic annotation (unreviewed entries).

Sub-pathway: UMP from uracil
Step 1 of 1: uracil phosphoribosyltransferase (EC 2.4.2.9). Genes: upp (FHY64_09835, A0A5C5GFS2)
  UMP + diphosphate = 5-phospho-alpha-D-ribose 1-diphosphate + uracil [RHEA:13017]
